NAD biosynthesis in Falsirhodobacter algicola PG104

Genome GCF_018279165.1 (Alphaproteobacteria); 4 of 9 orthologous groups present.

- PncB, Nicotinate phosphoribosyltransferase (COG1488; EC 6.3.4.21): GR316_RS07450 (WP_211783335.1, 430 aa)
- NadD, Nicotinate mononucleotide adenylyltransferase (COG1057; EC 2.7.7.18): GR316_RS01380 (WP_249218824.1, 185 aa)
- NadE, NAD+ synthase (COG0171; EC 6.3.1.5): GR316_RS02135 (WP_211784425.1, 672 aa)
- PncC, Nicotinamide mononucleotide deamidase (COG1546; EC 3.5.1.42): GR316_RS02520 (WP_211784492.1, 161 aa)
Not found in this genome: NadB (COG0029), NadA (COG0379), NadC (COG0157), NadR (COG1056), NadR3 (COG3172)
